Selenocysteinyl-tRNA(Sec) biosynthesis in Mesocestoides corti

Class: Aminoacyl-tRNA biosynthesis. Proteins placed by automatic annotation (unreviewed entries).

Sub-pathway: selenocysteinyl-tRNA(Sec) from L-seryl-tRNA(Sec) (archaeal/eukaryal route)
Step 2 of 2: O-phospho-L-seryl-tRNA(Sec):L-selenocysteinyl-tRNA synthase (EC 2.9.1.2). Genes: MCOS_LOCUS3622 (A0A0R3U9M3)
  O-phospho-L-seryl-tRNA(Sec) + selenophosphate + H2O = L-selenocysteinyl-tRNA(Sec) + 2 phosphate [RHEA:25041]
